A KEGG organism pathway
Organism: Neomoorella humiferrea (Prokaryotes > Bacteria > Clostridia > Neomoorella)
Derived from the reference map by orthology, which does not show that the pathway is active here.
Only part of this genome's gene assignments is listed here.

## Reactions
2-Hydroxy-2,4-pentadienoate => 4-Hydroxy-2-oxopentanoate. 2-Hydroxy-2,4-pentadienoate + H2O <=> 4-Hydroxy-2-oxopentanoate (R02601, EC 4.2.1.80). Catalysed by 2-keto-4-pentenoate hydratase: tesE (MHLNE_17990).

This pathway is Benzoate degradation - Neomoorella humiferrea.
KEGG pathway mhui00362
Class: Metabolism > Xenobiotics biodegradation and metabolism
